# RNA processing > pre-mRNA splicing > U12-type-intron-specific minor spliceosome > U11/U12 small nuclear ribonucleoprotein particle (snRNP) > protein factor (U11/U12-20K)

Organism: Vanilla planifolia
Source: MapMan bin assignment (PLAZA 5.0)

Genes assigned to this bin (2):
- HPP92_001218
- HPP92_001189

Identifier: 16.2.4.2.1
Parent bin: RNA processing > pre-mRNA splicing > U12-type-intron-specific minor spliceosome > U11/U12 small nuclear ribonucleoprotein particle (snRNP)
